Hydrogen sulfide biosynthesis in Conidiobolus coronatus NRRL 28638

Class: Sulfur metabolism. Proteins placed by automatic annotation (unreviewed entries).

Sub-pathway: sulfite from sulfate
Step 1 of 3: sulfate adenylyltransferase (EC 2.7.7.4); adenylyl-sulfate kinase (EC 2.7.1.25). Genes: MET3 (CONCODRAFT_40608, A0A137P378)
  sulfate + ATP + H(+) = adenosine 5'-phosphosulfate + diphosphate [RHEA:18133]
  adenosine 5'-phosphosulfate + ATP = 3'-phosphoadenylyl sulfate + ADP + H(+) [RHEA:24152]
Step 2 of 3: adenylyl-sulfate kinase (EC 2.7.1.25). Genes: CONCODRAFT_8101 (A0A137P377)
  adenosine 5'-phosphosulfate + ATP = 3'-phosphoadenylyl sulfate + ADP + H(+) [RHEA:24152]
